Organism: Cenchrus purpureus
Source: MapMan bin assignment (PLAZA 5.0)

Genes assigned to this bin (4):
GWHGAORA023183, GWHGAORA023838, GWHGAORA059270, GWHGAORA061531

MapMan bin: RNA processing > mRNA sequestration > ribonuclease (TSN)
Identifier: 16.8.5
Parent bin: RNA processing > mRNA sequestration
